2-deoxy-D-ribose 1-phosphate degradation in Burkholderia gladioli BSR3

Class: Carbohydrate degradation. Proteins placed by automatic annotation (unreviewed entries).

Sub-pathway: D-glyceraldehyde 3-phosphate and acetaldehyde from 2-deoxy-alpha-D-ribose 1-phosphate
Step 2 of 2: deoxyribose-phosphate aldolase (EC 4.1.2.4). Genes: deoC (bgla_2g19580, F2LQ47)
  2-deoxy-D-ribose 5-phosphate = D-glyceraldehyde 3-phosphate + acetaldehyde [RHEA:12821]
